Organism: Vigna angularis
Source: PlantRegMap (part 4 of 4)
Method: promoter scan with the factor's binding motif, no further support

Genes with the motif in their promoter, continued:
Vang0021ss01890, Vang02g01880, Vang08g00920, Vang05g08170, Vang01g03670, Vang0196s00010, Vang01g03710, Vang03g15720, Vang11g14850, Vang03g08710, Vang07g02990, Vang03g04840, Vang04g11440, Vang0387s00320, Vang02g14860, Vang0029ss00450, Vang05g05180, Vang0005s01890, Vang01g02100, Vang02g09050, Vang01g16100, Vang0045ss00710, Vang03g10850, Vang01g15580, Vang0221s00240,
Vang02g11930, Vang03g06040, Vang0071ss00900, Vang0578s00140, Vang03g17140, Vang08g06140, Vang04g02000, Vang02g08120, Vang01g10940, Vang0002ss00610, Vang01g13650, Vang11g14440, Vang08g06220, Vang06g16010, Vang09g00200, Vang04g15890, Vang0647s00030, Vang0236s00370, Vang0033ss00980, Vang0063ss00200, Vang0029ss00630, Vang02g06680, Vang01g16070, Vang0021ss02560, Vang0447s00110,
Vang0010ss01610, Vang0041ss00340, Vang0021ss02020, Vang0062ss00060, Vang09g07340, Vang01g07770, Vang10g06380, Vang0032ss01250, Vang01g19050, Vang03g01540, Vang0162s00370, Vang0255s00280, Vang0568s00010, Vang06g21670, Vang11g00030, Vang0021ss01990, Vang11g00990, Vang04g06350, Vang07g06570, Vang01g06840, Vang0021ss02440, Vang08g06190, Vang04g08560, Vang0063ss00860, Vang04g04490,
Vang0505s00090, Vang11g15090, Vang0005s01140, Vang0010ss03230, Vang0731s00040, Vang01g02910, Vang0444s00080, Vang09g05710, Vang0958s00030, Vang0204s00060, Vang04g09200, Vang03g05460, Vang0062ss00150, Vang01g03520, Vang05g03460, Vang0010ss00670, Vang02g13220, Vang0278s00040, Vang02g14500, Vang0010ss01460, Vang03g17930, Vang01g13530, Vang01g06920, Vang07g03560, Vang02g04540,
Vang0345s00130, Vang0010ss02440, Vang06g17930, Vang06g15440, Vang06g00680, Vang1303s00010, Vang09g05140, Vang0017s01190, Vang11g00840, Vang0032ss00770, Vang0114s00480, Vang0057ss00140, Vang06g00240, Vang0156s00020, Vang0063ss00030, Vang02g08480, Vang06g09640, Vang08g06320, Vang02g03190, Vang0010ss00270, Vang06g24510, Vang0033ss00660, Vang03g15930, Vang10g00400, Vang01g09600,
Vang06g17640, Vang0022ss04070, Vang0109s00500, Vang07g03520, Vang01g09800, Vang06g01210, Vang06g04840, Vang0707s00020, Vang05g01720, Vang06g11330, Vang0623s00070, Vang06g17450, Vang01g16360, Vang01g01870, Vang07g07360, Vang11g18960, Vang0874s00020, Vang0058ss00130, Vang0039ss00970, Vang0005s01970, Vang0021ss02070, Vang0027ss00340, Vang0256s00150, Vang01g11010, Vang02g10840,
Vang08g01700, Vang0786s00020, Vang0182s00100, Vang04g09020, Vang06g20240, Vang01g05660, Vang03g04890, Vang03g04830, Vang06g25690, Vang02g12270, Vang11g06230, Vang11g12570, Vang02g13920, Vang0121s00640, Vang0380s00020, Vang0795s00010, Vang03g03850, Vang0021ss01450, Vang05g09390, Vang01g01280, Vang02g02270, Vang1323s00010, Vang06g00070, Vang0293s00020, Vang01g06070,
Vang0032ss00620, Vang11g15220, Vang07g01340, Vang02g15380, Vang06g02040, Vang06g13690, Vang04g06500, Vang03g07050, Vang1577s00010, Vang04g13290, Vang0917s00020, Vang06g05800, Vang11g03300, Vang03g14270, Vang0174s00280, Vang07g04060, Vang04g00910, Vang0039ss01110, Vang03g06130, Vang0441s00090, Vang0300s00130, Vang07g00890, Vang02g14020, Vang0005s01270, Vang08g05400,
Vang0182s00130, Vang03g18270, Vang03g01780, Vang0182s00600, Vang0278s00050, Vang03g01400, Vang02g12490, Vang06g15300, Vang02g12690, Vang0032ss01520, Vang06g12000, Vang04g13140, Vang0005s01500, Vang06g20280, Vang03g07170, Vang0027ss00590, Vang0352s00140, Vang06g25650, Vang04g14330, Vang08g05550, Vang0110s00340, Vang0064ss00580, Vang10g06840, Vang0322s00120, Vang0376s00130,
Vang05g04330, Vang03g10420, Vang02g07960, Vang1343s00010, Vang0335s00140, Vang0090s00050, Vang04g07780, Vang0182s00440, Vang06g26160, Vang06g22670, Vang0760s00010, Vang11g09310, Vang0005s01370, Vang0471s00090, Vang09g07500, Vang0439s00110, Vang0930s00020, Vang0057ss00470, Vang01g11430, Vang03g05530, Vang02g03940, Vang05g10680, Vang04g13350, Vang0567s00030, Vang06g17940,
Vang02g09980, Vang0016ss00260, Vang06g07350, Vang0874s00010, Vang02g02180, Vang09g07690, Vang0155s00140, Vang0022ss00250, Vang0057s00670, Vang01g12340, Vang02g09110, Vang05g01920, Vang05g04030, Vang04g14860, Vang02g03840, Vang01g13680, Vang07g05480, Vang04g07830, Vang0205s00150, Vang03g09020, Vang0960s00020, Vang0502s00010, Vang03g02170, Vang05g09400, Vang01g01350,
Vang0062ss00750, Vang04g00220, Vang06g02640, Vang06g22780, Vang07g03110, Vang0027ss00420, Vang01g03030, Vang05g00460, Vang03g15920, Vang0262s00120, Vang02g04640, Vang11g12800, Vang11g04930, Vang03g02480, Vang03g02370, Vang01g06680, Vang0483s00060, Vang03g06210, Vang02g07570, Vang02g01280, Vang0045ss01060, Vang0159s00350, Vang10g00730, Vang02g14720, Vang11g05520,
Vang05g03510, Vang07g04520, Vang0819s00010, Vang06g00880, Vang0071ss00740, Vang10g06340, Vang0145s00660, Vang03g03020, Vang0268s00080, Vang0182s00110, Vang0002ss02040, Vang04g05990, Vang06g24290, Vang03g07120, Vang07g06380, Vang0155s00280, Vang11g15750, Vang0005s00660, Vang0005s01930, Vang03g06870, Vang02g06430, Vang02g10090, Vang0002ss00460, Vang10g04490, Vang01g16130,
Vang03g08330, Vang09g06710, Vang0279s00050, Vang04g13330, Vang10g04500, Vang06g15810, Vang0022ss01590, Vang06g13230, Vang06g04070, Vang10g03430, Vang0361s00180, Vang0010ss01970, Vang11g14600, Vang03g09490, Vang04g12400, Vang0295s00080, Vang05g00260, Vang0203s00060, Vang02g07160, Vang02g06560, Vang02g00230, Vang0063ss00760, Vang0071ss00680, Vang07g02870, Vang06g24110,
Vang04g16810, Vang11g03050, Vang11g01190, Vang06g22970, Vang0026ss00270, Vang02g04670, Vang0041s00450, Vang11g17130, Vang10g01730, Vang0062ss00600, Vang01g15010, Vang06g18210, Vang11g06980, Vang0013ss01190, Vang01g18820, Vang0897s00020, Vang07g06930, Vang0109s00540, Vang11g09540, Vang04g01020, Vang0058ss00370, Vang01g08050, Vang0121s00150, Vang06g05360, Vang01g14760,
Vang06g17500, Vang0033ss01700, Vang0263s00040, Vang0155s00420, Vang0254s00110, Vang08g00540, Vang11g01430, Vang0149s00290, Vang01g15650, Vang0510s00030, Vang01g11260, Vang09g00780, Vang0065s00270, Vang0022ss00300, Vang06g05400, Vang08g06050, Vang11g17330, Vang04g11430, Vang0236s00260, Vang0087s00230, Vang06g24260, Vang0065s00180, Vang06g20360, Vang06g00360, Vang04g06720,
Vang11g05940, Vang04g02500, Vang09g09120, Vang03g01760, Vang06g14750, Vang0022ss03910, Vang0134s00130, Vang10g01710, Vang11g08550, Vang10g04800, Vang11g08090, Vang11g01870, Vang0393s00010, Vang0045ss01540, Vang02g15810, Vang0172s00340, Vang09g08380, Vang0065ss00250, Vang0126s00230, Vang06g20370, Vang0109s00200, Vang04g04920, Vang0568s00080, Vang0176s00390, Vang1905s00010,
Vang08g05300, Vang02g05130, Vang0010ss00320, Vang02g01330, Vang04g16630, Vang03g11080, Vang0017s00700, Vang03g03860, Vang0973s00010, Vang0183s00030, Vang06g16390, Vang03g15620, Vang0029ss00330, Vang03g00730, Vang01g13640, Vang05g04880, Vang05g04340, Vang0156s00330, Vang0771s00060, Vang07g05190, Vang09g07490, Vang05g08620, Vang04g14590, Vang11g08390, Vang0216s00130,
Vang07g02420, Vang0372s00090, Vang02g05540, Vang0920s00020, Vang0134s00430, Vang03g14110, Vang0032ss00690, Vang05g06440, Vang0349s00060, Vang01g03530, Vang0137s00080, Vang0112s00180, Vang02g07650, Vang0010ss00660, Vang04g05190, Vang0022ss01910, Vang0069ss01840, Vang0323s00090, Vang04g09940, Vang0145s00510, Vang10g05360, Vang05g02600, Vang11g15850, Vang06g16920, Vang04g01150,
Vang0713s00010, Vang02g04940, Vang02g04590, Vang03g00470, Vang0010ss01540, Vang0021ss02230, Vang0273s00020, Vang04g16760, Vang0995s00020, Vang0387s00280, Vang0278s00010, Vang0027ss00300, Vang0017s00720, Vang0045ss01150, Vang0640s00020, Vang0857s00040, Vang09g05780, Vang02g01060, Vang07g02560, Vang08g00580, Vang05g01450, Vang05g03080, Vang06g20970, Vang0693s00010, Vang07g02100,
Vang0176s00330, Vang0005s01960, Vang11g07200, Vang0021ss00940, Vang03g05550, Vang06g09780, Vang0286s00160, Vang0010ss02170, Vang01g08490, Vang11g06480, Vang06g06990, Vang0057ss01730, Vang01g05160, Vang0062ss00360, Vang0172s00010, Vang0057s00660, Vang01g15750, Vang0011ss00240, Vang0021ss01750, Vang06g06960, Vang0361s00020, Vang06g19650, Vang03g11060, Vang04g07760, Vang11g18730,
Vang09g08460, Vang0063ss00440, Vang0005s01210, Vang0022ss03300, Vang0010ss02070, Vang0033ss00630, Vang0065s00330, Vang06g02540, Vang04g11060, Vang0156s00590, Vang11g04690, Vang03g08430, Vang05g10050, Vang06g06820, Vang09g07910, Vang0021ss01420, Vang06g19810, Vang1037s00010, Vang07g05310, Vang0005s00080, Vang0114s00270, Vang0057ss01400, Vang03g09890, Vang03g12780, Vang0754s00020,
Vang09g06220, Vang06g08000, Vang01g04820, Vang0988s00010, Vang01g07270, Vang0026ss00730, Vang06g05910, Vang11g05190, Vang04g04080, Vang0064ss00010, Vang0005s00140, Vang06g02620, Vang2398s00010, Vang07g06820, Vang05g07200, Vang10g01880, Vang0087s00070, Vang0693s00080, Vang06g24140, Vang03g08240, Vang02g04080, Vang05g05230, Vang0069ss00410, Vang04g01400, Vang02g10620,
Vang0255s00260, Vang01g13220, Vang0041ss00220, Vang0005s01240, Vang0984s00030, Vang0021ss01820, Vang07g01390, Vang07g00750, Vang06g07100, Vang01g19360, Vang0658s00050, Vang10g06490, Vang0690s00020, Vang07g05660, Vang0033ss00390, Vang07g00410, Vang0429s00110, Vang0172s00600, Vang01g08710, Vang03g07960, Vang03g09880, Vang04g15990, Vang0477s00110, Vang01g15000, Vang02g05270,
Vang0788s00110, Vang1766s00010, Vang02g13180, Vang01g15470, Vang03g09480, Vang06g10020, Vang05g09280, Vang04g11220, Vang03g06500, Vang03g02720, Vang0021ss01950, Vang0273s00160, Vang06g20390, Vang04g11090, Vang10g05680, Vang04g10070, Vang0032ss00330, Vang03g13580, Vang04g06560, Vang0057s00610, Vang10g06440, Vang0032ss01580, Vang06g08330, Vang08g05800, Vang0660s00030,
Vang11g06190, Vang06g11460, Vang04g16000, Vang10g04630, Vang11g17680, Vang0041ss00150, Vang06g03070, Vang0273s00260, Vang01g16950, Vang06g15090, Vang02g11580, Vang0335s00050, Vang0228s00090, Vang09g01080, Vang03g03660, Vang11g00590, Vang11g17670, Vang0319s00030, Vang0010ss01720, Vang09g00250, Vang11g02720, Vang05g07320, Vang09g08360, Vang06g08440, Vang03g16300,
Vang06g02950, Vang04g04320, Vang11g14230, Vang08g06830, Vang1088s00010, Vang04g05680, Vang02g07090, Vang01g02030, Vang05g03970, Vang10g05100, Vang03g14870, Vang01g13240, Vang08g03540, Vang04g03400, Vang0112s00060, Vang06g00230, Vang06g01180, Vang0357s00040, Vang11g13320, Vang0370s00260, Vang0134s00280, Vang09g01900, Vang04g05760, Vang0063ss00530, Vang0038s00480,
Vang08g07010, Vang0402s00080, Vang0058ss00200, Vang11g03310, Vang02g14510, Vang0268s00330, Vang06g05480, Vang06g05740, Vang07g00650, Vang0190s00330, Vang11g05840, Vang01g01850, Vang03g13740, Vang08g01490, Vang01g11710, Vang0134s00380, Vang0172s00610, Vang03g08690, Vang11g17530, Vang04g15380, Vang0471s00140, Vang03g17970, Vang08g01320, Vang05g06470, Vang01g06410,
Vang02g03760, Vang04g02880, Vang02g07290, Vang0112s00040, Vang03g15330, Vang10g02310, Vang0022ss03890, Vang01g09410, Vang0429s00100, Vang0027ss00240, Vang04g17380, Vang10g00660, Vang11g16690, Vang0022ss00590, Vang06g22020, Vang01g02310, Vang08g00480, Vang02g01250, Vang05g05760, Vang11g06410, Vang01g04550, Vang0021ss00970, Vang05g03860, Vang07g01550, Vang0021ss02830,
Vang0013ss01110, Vang02g12910, Vang0076s00050, Vang02g09030, Vang0505s00130, Vang06g22690, Vang11g11390, Vang01g00380, Vang02g11110, Vang10g04780, Vang07g05670, Vang0452s00020, Vang08g05120, Vang0272s00070, Vang07g00950, Vang01g07740, Vang0374s00040, Vang02g02490, Vang10g05240, Vang0084s00490, Vang01g15510, Vang0229s00390, Vang0295s00030, Vang0062ss00420, Vang03g06140,
Vang0832s00020, Vang0173s00190, Vang03g09980, Vang02g07730, Vang06g08930, Vang08g02190, Vang04g17700, Vang01g10250, Vang09g03170, Vang0658s00030, Vang1347s00020, Vang0182s00200, Vang0033ss00430, Vang0198s00250, Vang0041s00330, Vang0017s00650, Vang09g00070, Vang10g03710, Vang0039ss01220, Vang03g03260, Vang0380s00230, Vang06g09190, Vang0002ss00420, Vang0022ss03600, Vang03g14790,
Vang0052ss00300, Vang01g10300, Vang0022ss00020, Vang0004ss00600, Vang07g02390, Vang0002ss02030, Vang0057ss01700, Vang08g04090, Vang0032ss01600, Vang11g01310, Vang02g04480, Vang03g00350, Vang03g14060, Vang02g07340, Vang01g18770, Vang06g14880, Vang08g01770, Vang0039ss01100, Vang08g00020, Vang04g07420, Vang0537s00060, Vang0022ss01500, Vang01g01020, Vang09g08690, Vang0021ss02510,
Vang0312s00110, Vang0004ss00590, Vang0626s00020, Vang0033ss00020, Vang09g07060, Vang0148s00020, Vang06g06430, Vang02g07640, Vang01g13660, Vang05g09780, Vang10g03610, Vang01g06600, Vang04g01730, Vang04g11730, Vang0013ss01250, Vang08g04690, Vang05g01210, Vang0005s01170, Vang0021ss00130, Vang0461s00010, Vang03g14670, Vang1052s00010, Vang07g03050, Vang0071ss00980, Vang0029ss00810,
Vang11g13970, Vang07g05810, Vang0571s00070, Vang03g06320, Vang03g05180, Vang06g17300, Vang11g06260, Vang06g06400, Vang03g13020, Vang01g12700, Vang06g26120, Vang0021ss00550, Vang0179s00160, Vang11g07250, Vang07g08600, Vang09g06780, Vang01g13460, Vang0278s00110, Vang02g10960, Vang09g04150, Vang06g12450, Vang03g16540, Vang06g24840, Vang0143s00170, Vang09g08780,
Vang06g23580, Vang10g01620, Vang11g00230, Vang02g06380, Vang0295s00020, Vang0968s00020, Vang06g07810, Vang0021ss01590, Vang10g00500, Vang11g17760, Vang04g05980, Vang05g06430, Vang01g08780, Vang0395s00040, Vang06g15830, Vang05g06560, Vang0011ss00190, Vang0278s00160, Vang0337s00100, Vang0065s00420, Vang0041ss00610, Vang01g09020, Vang01g15720, Vang0998s00020, Vang0021ss01510,
Vang07g00260, Vang11g14650, Vang04g13260, Vang0071ss00470, Vang03g00380, Vang0032ss02230, Vang04g04780, Vang01g15400, Vang06g11430, Vang08g01550, Vang0039ss00850, Vang06g07110, Vang0022ss02980, Vang02g07540, Vang0300s00210, Vang0082s00440, Vang02g11680, Vang0005s01640, Vang0309s00160, Vang0065s00110, Vang0774s00030, Vang0156s00040, Vang01g03550, Vang0029ss00490, Vang0376s00010,
Vang11g06850, Vang0636s00100, Vang0216s00110, Vang07g00170, Vang11g02190, Vang10g00810, Vang04g16230, Vang0022ss00500, Vang05g01970, Vang0005s01200, Vang0022ss01740, Vang03g04190, Vang09g08860, Vang11g05640, Vang05g07640, Vang0279s00200, Vang07g04920, Vang07g03490, Vang01g11170, Vang05g00100, Vang0022ss03340, Vang02g00320, Vang03g14590, Vang06g21630, Vang0103s00110,
Vang04g04600, Vang02g04020, Vang0890s00010, Vang06g25140, Vang0217s00210, Vang11g06170, Vang0779s00020, Vang07g03600, Vang0021ss01930, Vang01g03770, Vang0017s00010, Vang01g07300, Vang0155s00240, Vang04g03910, Vang09g08170, Vang11g07290, Vang02g14120, Vang01g06340, Vang10g03280, Vang0156s00210, Vang04g03600, Vang10g06870, Vang10g01380, Vang07g05630, Vang11g00650,
Vang0022ss00750, Vang11g00740, Vang09g04390, Vang04g17310, Vang01g17150, Vang03g00030, Vang02g13530, Vang0004ss01120, Vang0121s00660, Vang03g10480, Vang0126s00030, Vang07g00770, Vang03g03280, Vang0229s00270, Vang0033ss01090, Vang01g02770, Vang0404s00070, Vang02g09250, Vang03g01330, Vang01g05730, Vang0032ss01840, Vang06g04090, Vang03g15140, Vang06g07030, Vang0058ss00320,
Vang0410s00020, Vang0357s00090, Vang0022ss01710, Vang0189s00230, Vang0145s00770, Vang0053ss00040, Vang0021ss01400, Vang0002ss01390, Vang04g03940, Vang06g16770, Vang0214s00070, Vang10g00250, Vang04g09260, Vang0051s00650, Vang04g02300, Vang0109s00420, Vang0589s00030, Vang0565s00020, Vang0121s00590, Vang08g05940, Vang0045ss00970, Vang11g06160, Vang09g05560, Vang0159s00210, Vang08g05960,
Vang05g05510, Vang11g11840, Vang03g15810, Vang0346s00060, Vang05g03570, Vang0229s00150, Vang11g05250, Vang03g06680, Vang1181s00010, Vang0191s00270, Vang0761s00020, Vang0051s00020, Vang0011ss00290, Vang01g17710, Vang06g17390, Vang11g13390, Vang11g09610, Vang0121s00180, Vang02g07780, Vang0022ss03290, Vang0021ss01460, Vang03g14840, Vang02g04500, Vang0057ss00910, Vang04g12740,
Vang09g07190, Vang04g00270, Vang0045ss00320, Vang05g01750, Vang0236s00130, Vang0090s00250, Vang09g03910, Vang11g08480, Vang0057s00180, Vang0110s00140, Vang01g18090, Vang0013ss00710, Vang0394s00170, Vang03g09550, Vang01g15370, Vang03g17940, Vang03g04640, Vang04g14000, Vang0002ss01720, Vang03g10810, Vang11g15070, Vang0134s00360, Vang01g00010, Vang02g11980, Vang07g05870,
Vang0134s00560, Vang11g02270, Vang07g01150, Vang11g10330, Vang04g06850, Vang04g00660, Vang06g14700, Vang06g05830, Vang04g00310, Vang06g11940, Vang0057ss00820, Vang07g03080, Vang07g07880, Vang01g18130, Vang06g13070, Vang01g01500, Vang0652s00070, Vang0017s00750, Vang11g02780, Vang10g01630, Vang0134s00650, Vang05g09730, Vang05g09440, Vang0069ss01090, Vang0149s00230,
Vang08g05080, Vang02g05010, Vang06g15340, Vang03g15240, Vang0175s00100, Vang11g18920, Vang11g06520, Vang0010ss02110, Vang06g22420, Vang0084s00360, Vang04g05520, Vang04g06300, Vang07g08550, Vang0134s00300, Vang03g11550, Vang06g04100, Vang11g11430, Vang11g14060, Vang11g00010, Vang09g08590, Vang0876s00010, Vang1024s00010, Vang03g05410, Vang07g05860, Vang01g06770,
Vang09g00740, Vang09g04540, Vang07g05790, Vang04g11960, Vang0731s00010, Vang11g08710, Vang04g15010, Vang04g08980, Vang11g06600, Vang05g00910, Vang09g02660, Vang06g13120, Vang05g02550, Vang11g05470, Vang07g05690, Vang11g13210, Vang0022ss01030, Vang0004ss00570, Vang0570s00080, Vang11g13580, Vang0002ss00020, Vang03g01670, Vang03g14170, Vang0057ss02250, Vang0041s00550,
Vang01g17880, Vang0143s00080, Vang06g11890, Vang07g04180, Vang0005s00430, Vang0182s00530, Vang04g00740, Vang0200s00350, Vang03g03910, Vang06g09010, Vang06g25320, Vang0114s00520, Vang05g03140, Vang11g14390, Vang06g10860, Vang08g00270, Vang03g16130, Vang03g04880, Vang02g05290, Vang04g15940, Vang0045ss00400, Vang01g04170, Vang0182s00330, Vang06g10000, Vang0065s00220,
Vang0013ss00140, Vang03g05970, Vang02g00410, Vang0022ss02300, Vang04g11010, Vang0069ss01570, Vang0013ss01000, Vang1496s00010, Vang0276s00230, Vang0064ss00410, Vang03g10140, Vang08g03380, Vang0032ss00670, Vang06g06390, Vang04g09550, Vang0156s00390, Vang0033ss01190, Vang0490s00060, Vang01g08590, Vang10g04830, Vang0002ss00590, Vang0033ss00800, Vang0021ss02120, Vang1223s00010, Vang02g11550,
Vang0173s00160, Vang07g07480, Vang0005s01760, Vang01g12640, Vang11g13030, Vang0058ss00170, Vang0184s00490, Vang04g11030, Vang0017s01080, Vang0045ss00050, Vang0017s00930, Vang04g16420, Vang09g04910, Vang01g16590, Vang11g06180, Vang0159s00470, Vang09g04110, Vang04g04850, Vang03g00780, Vang02g12120, Vang08g03420, Vang0643s00030, Vang11g05660, Vang0278s00170, Vang11g15420,
Vang07g02350, Vang1677s00010, Vang03g01580, Vang05g03300, Vang0039ss00600, Vang04g16620, Vang0137s00180, Vang0200s00210, Vang0076s00200, Vang07g04720, Vang0045ss01230, Vang01g18420, Vang07g08440, Vang09g00660, Vang04g12900, Vang03g04160, Vang0162s00160, Vang05g07180, Vang02g06080, Vang0071ss00750, Vang06g21640, Vang05g07460, Vang0090s00120, Vang0313s00180, Vang0236s00410,
Vang0424s00070, Vang0022ss03190, Vang06g06630, Vang0026ss00110, Vang02g14990, Vang01g00440, Vang02g14640, Vang10g01360, Vang08g01020, Vang0483s00110, Vang03g17700, Vang0112s00340, Vang02g00500, Vang06g21700, Vang05g04480, Vang0471s00030, Vang05g08800, Vang0134s00580, Vang07g05240, Vang01g10230, Vang03g15640, Vang0174s00170, Vang0022ss03770, Vang0069ss00770, Vang0057ss01420,
Vang0155s00360, Vang08g01790, Vang08g03880, Vang03g10200, Vang04g07460, Vang0071ss01080, Vang0022ss01100, Vang06g25360, Vang0255s00050, Vang04g01700, Vang04g04700, Vang06g01770, Vang0254s00060, Vang0076s00190, Vang0090s00430, Vang0026ss00420, Vang0217s00050, Vang08g00230, Vang0045ss01520, Vang0380s00200, Vang01g06930, Vang01g02140, Vang06g07660, Vang0172s00080, Vang11g04290,
Vang02g14290, Vang0648s00070, Vang04g17290, Vang0332s00010, Vang0522s00010, Vang11g01690, Vang0628s00010, Vang01g11960, Vang03g14000, Vang0045ss00770, Vang11g11910, Vang0148s00070, Vang0032ss00990, Vang11g06330, Vang06g13980, Vang03g10610, Vang02g00050, Vang11g06400, Vang05g03540, Vang1055s00020, Vang0654s00020, Vang02g09120, Vang0256s00050, Vang0004ss00320, Vang0021ss02170,
Vang03g07810, Vang0069ss01650, Vang06g15290, Vang05g01140, Vang04g13070, Vang0021ss01800, Vang02g06540, Vang06g24400, Vang0030ss00280, Vang1482s00010, Vang11g04340, Vang0236s00390, Vang01g04250, Vang0318s00140, Vang0065s00380, Vang04g11640, Vang0126s00110, Vang11g05450, Vang03g06360, Vang04g06530, Vang02g01590, Vang02g04280, Vang11g07310, Vang01g03100, Vang06g00340,
Vang01g08890, Vang06g08390, Vang0318s00010, Vang01g04310, Vang11g12520, Vang0013ss00660, Vang01g03730, Vang10g00220, Vang06g08840, Vang06g16160, Vang0057ss01120, Vang0071ss00630, Vang07g04320, Vang0002ss00830, Vang08g02760, Vang0659s00040, Vang11g05890, Vang01g05750, Vang03g01890, Vang10g00130, Vang0260s00230, Vang0039ss00320, Vang11g15940, Vang0143s00300, Vang11g04020,
Vang11g13820, Vang05g00280, Vang0660s00050, Vang02g00440, Vang11g18500, Vang1014s00010, Vang03g08540, Vang10g03240, Vang02g10480, Vang0021ss02460, Vang02g04460, Vang08g05540, Vang0017s00250, Vang0870s00050, Vang0058ss00090, Vang04g10130, Vang06g04610, Vang09g06910, Vang02g10910, Vang04g14100, Vang04g03120, Vang01g09310, Vang09g06030, Vang10g07180, Vang0173s00270,
Vang01g06430, Vang0372s00100, Vang0021ss01260, Vang03g15780, Vang0022ss03410, Vang11g04130, Vang02g12240, Vang0057ss01890, Vang04g14280, Vang0084s00100, Vang01g15090, Vang04g13700, Vang0121s00010, Vang08g00190, Vang0057ss02290, Vang0262s00020, Vang08g02720, Vang02g13280, Vang11g08700, Vang0064ss00740, Vang0022ss00680, Vang11g09670, Vang04g12030, Vang0041s00220, Vang03g06350,
Vang01g00110, Vang08g05760, Vang0528s00030, Vang01g15050, Vang05g08100, Vang0002ss01870, Vang02g07870, Vang01g02550, Vang0145s00280, Vang06g18710, Vang04g02580, Vang0121s00650, Vang05g10460, Vang01g12830, Vang07g00980, Vang0063ss00330, Vang06g00250, Vang0419s00100, Vang07g00600, Vang0121s00420, Vang0821s00030, Vang0148s00270, Vang08g02030, Vang10g01170, Vang01g17590,
Vang05g02530, Vang06g18480, Vang0109s00390, Vang04g12450, Vang03g09900, Vang10g02140, Vang11g14540, Vang0032ss00610, Vang07g00380, Vang09g05520, Vang01g09780, Vang0254s00050, Vang02g01080, Vang02g10330, Vang0045ss00640, Vang01g17580, Vang05g06120, Vang06g01130, Vang06g11490, Vang0022ss01130, Vang03g17860, Vang04g11860, Vang11g13010, Vang06g15770, Vang0010ss02980,
Vang07g00640, Vang0021ss02220, Vang07g04540, Vang01g07110, Vang05g04170, Vang01g15340, Vang03g07430, Vang09g04000, Vang1002s00020, Vang11g14180, Vang06g08780, Vang07g02470, Vang01g11270, Vang0069ss01960, Vang0173s00250, Vang11g02910, Vang0051s00540, Vang0029ss00180, Vang09g02380, Vang0335s00190, Vang0300s00220, Vang0176s00080, Vang04g10390, Vang01g10130, Vang0134s00630,
Vang0010ss01760, Vang03g17510, Vang06g12900, Vang09g05460, Vang06g15420, Vang10g02550, Vang0655s00030, Vang05g04390, Vang06g17100, Vang05g04260, Vang06g04810, Vang0022ss02190, Vang09g00060, Vang0706s00060, Vang0082s00410, Vang0045ss00740, Vang0536s00030, Vang01g00030, Vang04g10770, Vang0022ss03790, Vang06g05020, Vang05g09320, Vang04g04740, Vang04g07920, Vang0184s00320,
Vang04g12280, Vang0032ss01640, Vang02g11000, Vang02g14630, Vang0022ss03230, Vang06g23510, Vang0016ss00160, Vang06g26020, Vang04g17640, Vang09g06800, Vang03g12460, Vang04g13000, Vang0069ss01030, Vang05g04780, Vang03g12990, Vang1360s00020, Vang0419s00040, Vang03g10220, Vang10g02160, Vang0273s00090, Vang06g03690, Vang03g08390, Vang10g03410, Vang06g05720, Vang04g00780,
Vang02g10440, Vang06g04460, Vang05g02570, Vang0349s00190, Vang02g13600, Vang0017s00420, Vang0076s00260, Vang03g14160, Vang0502s00020, Vang06g15550, Vang05g05950, Vang09g02720, Vang10g06850, Vang0470s00130, Vang01g18270, Vang0295s00110, Vang01g02720, Vang04g14310, Vang0259s00120, Vang01g04200, Vang02g03460, Vang0380s00010, Vang0164s00310, Vang06g08750, Vang0279s00060,
Vang0609s00030, Vang0788s00010, Vang09g01940, Vang0032ss02210, Vang0039ss01530, Vang0228s00010, Vang04g09830, Vang0032ss01770, Vang0182s00030, Vang06g17870, Vang02g05940, Vang04g02480, Vang0005s01120, Vang0022ss01270, Vang03g07380, Vang01g14570, Vang01g09280, Vang05g09910, Vang0134s00390, Vang05g09220, Vang06g16570, Vang06g03420, Vang0844s00010, Vang11g08280, Vang0304s00080,
Vang09g01310, Vang0750s00020, Vang09g04270, Vang06g04270, Vang11g16110, Vang0021ss01880, Vang0021ss02030, Vang11g01180, Vang0966s00030, Vang0065s00050, Vang0229s00050, Vang01g03160, Vang07g08590, Vang07g03210, Vang0614s00010, Vang0214s00120, Vang05g03850, Vang11g02310, Vang0029ss00830, Vang0585s00030, Vang0134s00100, Vang01g19300, Vang0053ss00010, Vang04g12020, Vang05g06270,
Vang0363s00070, Vang04g13790, Vang0387s00340, Vang0057ss02320, Vang04g03790, Vang03g09310, Vang09g04090, Vang05g08720, Vang05g01340, Vang10g04400, Vang04g11740, Vang06g25470, Vang0058ss00710, Vang02g06700, Vang01g03240, Vang02g06170, Vang0174s00230, Vang08g06810, Vang10g00640, Vang0259s00020, Vang0038s00090, Vang0114s00120, Vang0005s01560, Vang0022ss00700, Vang11g00490,
Vang11g07720, Vang09g07930, Vang04g16400, Vang03g00630, Vang06g14690, Vang0370s00130, Vang0010ss02190, Vang0057ss02240, Vang09g05050, Vang0159s00170, Vang06g09250, Vang06g04300, Vang0777s00020, Vang07g02180, Vang06g16220, Vang11g17740, Vang01g01430, Vang1554s00010, Vang03g04600, Vang0057ss00700, Vang04g14660, Vang11g14260, Vang09g02770, Vang01g08680, Vang06g06750,
Vang0110s00380, Vang08g01610, Vang11g02020, Vang11g19020, Vang01g05260, Vang06g25990, Vang05g08210, Vang02g04040, Vang01g14990, Vang1332s00010, Vang07g08390, Vang09g01720, Vang03g01910, Vang06g23420, Vang11g12050, Vang07g05010, Vang0424s00010, Vang11g08270, Vang08g06580, Vang0159s00550, Vang0010ss00590, Vang0897s00060, Vang11g10450, Vang0045ss01790, Vang0057ss00400,
Vang02g14000, Vang0057ss01310, Vang07g01880, Vang01g09380, Vang09g00270, Vang0022ss01730, Vang0063ss00820, Vang06g01100, Vang06g19060, Vang03g01300, Vang11g10380, Vang04g04460, Vang11g10600, Vang01g00800, Vang04g10170, Vang07g01020, Vang04g02360, Vang06g25270, Vang06g13270, Vang01g17850, Vang02g15470, Vang03g08230, Vang05g07500, Vang0567s00020, Vang06g21580,
Vang08g06340, Vang06g17460, Vang03g03250, Vang11g00320, Vang03g08030, Vang0027ss00190, Vang02g07610, Vang0156s00520, Vang0069ss01160, Vang02g08150, Vang0609s00050, Vang04g05410, Vang01g04370, Vang0026ss00160, Vang06g06540, Vang04g08020, Vang0450s00070, Vang11g17630, Vang0010ss01290, Vang06g19880, Vang0057ss01660, Vang11g09710, Vang01g04680, Vang02g11640, Vang0361s00050,
Vang07g04080, Vang06g22870, Vang05g09600, Vang06g11240, Vang06g02230, Vang03g02870, Vang08g05520, Vang0248s00040, Vang05g03470, Vang07g07380, Vang10g06670, Vang01g15080, Vang04g08000, Vang04g01370, Vang0027ss00320, Vang01g12670, Vang10g01540, Vang0022ss02750, Vang11g12560, Vang02g10730, Vang07g05180, Vang11g09990, Vang0065s00370, Vang10g01210, Vang0619s00010,
Vang0069ss01740, Vang07g01380, Vang0002ss00790, Vang11g05690, Vang11g14470, Vang0347s00030, Vang09g00240, Vang06g11760, Vang09g06150, Vang06g05220, Vang0110s00260, Vang06g06610, Vang0057ss01140, Vang06g10950, Vang0004ss01140, Vang0857s00030, Vang05g03770, Vang06g08890, Vang0323s00170, Vang07g04580, Vang06g14360, Vang11g00580, Vang0052ss00070, Vang11g17540, Vang11g17650,
Vang0032ss01240, Vang0164s00150

Regulon: Vang04g06720 targets
